Organism: Rattus norvegicus (translated from human by orthology)
Evidence: text mining, prediction, high-throughput screens or automatic expansion of pathway diagrams; not curated as such by hand

Text-mined or predicted regulation:
1. Transcription factors without a cited paper, each regulates transcription of [this gene product]: A0A8I5ZMQ8, Esr1, Tfap2c [PAZAR, ReMap, DoRothEA confidence B]; A0A8I6AKC1, A6HB98, A6HC66, A6K7B1, Arnt, Ascl1, Ebf1, Gata6, Mnt, Nfkb1, Nfkb2, Nme2, Pdx1, Relb, Sox11, Spi1, Terf1 [ReMap, DoRothEA confidence D]; A6IHU9, Egr1, Foxa1, Gata2, Gata3, Hnf4a, Mitf, Prdm14, Tal1, Zfp263 [PAZAR, DoRothEA confidence D]; Mafb, Nrif1 [HOCOMOCO, ReMap, DoRothEA confidence C]

Target: Cacna1d
Identifier: E9PTK1